Organism: Zostera marina
Source: MapMan bin assignment (PLAZA 5.0)

Genes assigned to this bin (1):
- Zosma01g25950

MapMan bin: Coenzyme metabolism > prenylquinone biosynthesis > accessory protein activities > accessory protein (COQ4)
Identifier: 7.8.5.1
Parent bin: Coenzyme metabolism > prenylquinone biosynthesis > accessory protein activities
